23S rRNA modification in Paludibaculum fermentans P105

Genome GCF_015277775.1 (Acidobacteriota); 6 of 12 orthologous groups present.

- RlmH, 23S rRNA pseudoU1915 N3-methylase RlmH (COG1576; EC 2.1.1.177): IRI77_RS30200 (WP_194448675.1, 139 aa)
- RlmK, 23S rRNA G2069 N7-methylase RlmK or C1962 C5-methylase RlmI (COG1092; EC 2.1.1.264): IRI77_RS21205 (WP_194447013.1, 386 aa)
- RlmN, 23S rRNA A2503 and tRNA A37 adenine C2-methylase RlmN (COG0820; EC 2.1.1.192): IRI77_RS26600 (WP_228486329.1, 348 aa)
- RlhA, 23S rRNA C2501 and tRNA U34 5'-hydroxylation protein RlhA/YrrN/YrrO (COG0826): IRI77_RS16950 (WP_194453221.1, 841 aa)
- RluA, 23S rRNA- or tRNA-specific pseudouridine synthase RluA (COG0564; EC 5.4.99.28;EC 5.4.99.29): IRI77_RS03290 (WP_267239368.1, 279 aa), IRI77_RS24455 (WP_228486296.1, 298 aa), IRI77_RS37310 (WP_194449994.1, 259 aa)
- YhaM, 23S rRNA maturation 3'-5' exoribonuclease YhaM (COG3481): IRI77_RS01275 (WP_194450283.1, 353 aa)
Not found in this genome: RlmE (COG0293), RlmF (COG3129), RlmJ (COG2961), RlmL (COG0116), RlmM (COG2933), MrnC (COG1939)
